EMBL GEMs Bordetella parapertussis Bpp5: genome-scale metabolic model of Bordetella parapertussis Bpp5
Built automatically with CarveMe from the RefSeq genome (Machado et al. 2018, PMID 30192979).

The model has 1633 reactions, 1182 metabolites and 933 genes. Metabolites by compartment: cytosol 855, periplasm 192, extracellular space 135.
The model file names no subsystems; reactions are grouped by the subsystem or pathway that their identifiers have in BiGG, VMH, KEGG or MetaCyc, so a group may be only a fragment of its pathway.

Subsystems (reactions, genes):
- Exchange and demand reactions: 137, 0
- Cofactor and Prosthetic Group Biosynthesis: 132, 118
- Transport, Inner Membrane: 127, 114
- Glycerophospholipid metabolism: 125, 20
- Cell Envelope Biosynthesis: 110, 49
- Alternate Carbon Metabolism: 81, 80
- Nucleotide Salvage Pathway: 76, 48
- Transport, Outer Membrane Porin: 67, 3
- Transport: 55, 71
- Membrane Lipid Metabolism: 54, 38
- Lipopolysaccharide Biosynthesis / Recycling: 43, 31
- Arginine and proline metabolism: 39, 42
- Inorganic Ion Transport and Metabolism: 39, 36
- Murein Recycling: 31, 20
- Transport, extracellular: 27, 18
- Purine and Pyrimidine Biosynthesis: 25, 23
- Oxidative Phosphorylation: 25, 31
- PHAs Metabolism: 24, 2
- Tyrosine, Tryptophan, and Phenylalanine Metabolism: 20, 30
- Valine, leucine, and isoleucine metabolism: 19, 29
- Glycolysis / Gluconeogenesis: 17, 21
- Reactions with no subsystem: 16, 11
- Histidine metabolism: 15, 16
- Methionine Metabolism: 14, 14
- Transport, Outer Membrane: 14, 7
- Folate Metabolism: 14, 14
- Threonine and Lysine Metabolism: 13, 18
- Lysine metabolism: 12, 7
- Citric Acid Cycle: 12, 16
- Cysteine Metabolism: 12, 14
- Pyruvate metabolism: 11, 14
- Murein Biosynthesis: 11, 9
- Alanine and Aspartate Metabolism: 9, 15
- 4 hydroxyphenylacetate catabolism: 8, 6
- Nitrogen metabolism: 8, 9
- Amino acids and related molecules: 8, 3
- Tyrosine metabolism: 7, 8
- Aromatic Compounds Degradation, B Ketoadipate pathway: 7, 6
- Pentose phosphate pathway: 7, 6
- Anaplerotic Reactions: 7, 8
- Lipids: 6, 4
- Vitamins and Cofactor Biosynthesis: 6, 4
- Glycine and Serine Metabolism: 6, 12
- Glutamate metabolism: 6, 6
- Carbohydrates and related molecules: 5, 2
- Methylglyoxal Metabolism: 5, 8
- Aromatic Compound degradation: 5, 2
- Amino Acid Metabolism: 4, 7
- Valine, leucine and isoleucine degradation: 4, 4
- Fatty Acid Degradation: 3, 4
- Butanoate metabolism: 3, 3
- Nucleotides and nucleic acids: 3, 0
- Lysine biosynthesis: 3, 2
- TCA cycle: 3, 5
- Sulfur metabolism: 3, 5
- Other Amino Acid Metabolism: 3, 5
- Polyprenyl Metabolism: 3, 2
- Fatty acid activation: 3, 4
- Phosphate and sulfur: 3, 0
- Central Metabolism: 3, 5
- Glyoxylate and dicarboxylate metabolism: 3, 8
- Glyoxylate Metabolism: 3, 3
- Glycine, serine, alanine, and threonine metabolism: 3, 3
- Purine synthesis: 2, 1
- Glycerolipid metabolism: 2, 4
- 1 2 Propanediol Catabolism: 2, 2
- Alternate Carbon and Nitrogen source, Amines and Polyamines Metabolism: 2, 1
- cyanophycin metabolism: 2, 1
- Purine metabolism: 2, 0
- Folate biosynthesis: 2, 1
- Pyrimidine catabolism: 2, 1
- Riboflavin metabolism: 2, 2
- Energy Metabolism: 2, 1
- Glutathione metabolism: 2, 3
- NAD Metabolism: 2, 1
- Biomass and maintenance functions: 2, 3
- Gluconeogenesis: 2, 2
- Respiration: 2, 2
- Benzoate degradation: 1, 3
- Urea cycle and metabolism of amino groups: 1, 2
- Aminosugars metabolism: 1, 0
- Coenzymes and prosthetic groups: 1, 0
- Purine metabolism (De novo): 1, 2
- Stickland Reaction: 1, 1
- Redox Metabolism: 1, 1
- Other function: 1, 1
- Transport, ABC system: 1, 0
- Pyrimidine metabolism: 1, 1
- Fructose and mannose metabolism: 1, 1
- Methane metabolism: 1, 1
- Membrane bioenergetics: 1, 1
- Glycolysis: 1, 2
- Putative Transporters: 1, 0
- Membrane Metabolism: 1, 0
- Terpenoid backbone biosynthesis: 1, 2
- Channel-type facilitator: 1, 3
- Starch and sucrose metabolism: 1, 0
- Nucleotide Metabolism: 1, 1
- Inositol phosphate metabolism: 1, 0
- Inositol Metabolism: 1, 2
- Propanoate metabolism: 1, 2
- Other: 1, 0
- Vitamin B6 metabolism: 1, 1
- Pyridoxine Metabolism: 1, 1
- Nucleotides: 1, 2
- Glycine, serine and threonine metabolism: 1, 1
- Alanine, aspartate and glutamate metabolism: 1, 1
- Oxidoreduction of electron transfer metabolites: 1, 1
- SUCC transport: 1, 1
- Cofactor and Prosthetic Group Metabolism: 1, 3
- ATP-driven transport: 1, 10
- Tryptophan metabolism: 1, 6
- Aminosugar metabolism: 1, 1
- UREA CYCLE: 1, 7

Biomass reaction Biomass reaction: 0.000215957 10-Formyltetrahydrofolate + 0.497466 L-Alanine + 0.000215957 S-Adenosyl-L-methionine + 0.286451 L-Arginine + 0.233442 L-Asparagine + 0.233442 L-Aspartate + 52.4155 ATP + 0.00504062 Calcium + 0.00504062 Chloride + 0.000557809 Coenzyme A + 9.68419e-05 Co2+ + 0.129292 CTP + 0.000686609 Cu2+ + 0.0886878 L-Cysteine + 0.0253397 DATP + 0.0261638 DCTP + 0.0261638 DGTP + 0.0253397 DTTP + 0.000215957 Flavin adenine dinucleotide oxidized + 0.00650293 Fe2+ + 0.00756142 Fe3+ + 0.254849 L-Glutamine + 0.254849 L-Glutamate + 0.59329 Glycine + 0.208303 GTP + 47.0666 H2O + 0.0917461 L-Histidine + 0.281354 L-Isoleucine + 0.189029 Potassium + 0.436303 L-Leucine + 0.332324 L-Lysine + 0.148832 L-Methionine + 0.00840103 Magnesium + 0.000215957 5,10-Methylenetetrahydrofolate + 0.000669178 Mn2+ + 9.68419e-05 Menaquinol 8 + 0.00177318 Nicotinamide adenine dinucleotide + 0.000432883 Nicotinamide adenine dinucleotide phosphate + 0.179414 L-Phenylalanine + 0.214074 L-Proline + 0.000215957 Pyridoxal 5'-phosphate + 0.000215957 Riboflavin + 0.208977 L-Serine + 0.004201 Sulfate + 0.000215957 5,6,7,8-Tetrahydrofolate + 0.000215957 Thiamine diphosphate + 0.245675 L-Threonine + 0.0550478 L-Tryptophan + 0.133541 L-Tyrosine + 0.0968419 Undecaprenyl-diphospho-N-acetylmuramoyl-(N-acetylglucosamine)-L-ala-D-glu-meso-2,6-diaminopimeloyl-D-ala-D-ala + 0.139553 UTP + 0.409798 L-Valine + 0.000330231 Zinc => 52.2462 ADP + 52.2462 H+ + 52.242 Phosphate + 0.749462 Diphosphate